ADP-L-glycero-beta-D-manno-heptose biosynthesis in Xenorhabdus japonica

Class: Nucleotide-sugar biosynthesis. Proteins placed by automatic annotation (unreviewed entries).

Sub-pathway: ADP-L-glycero-beta-D-manno-heptose from D-glycero-beta-D-manno-heptose 7-phosphate
Step 3 of 4: D-glycero-beta-D-manno-heptose 1-phosphate adenylyltransferase (EC 2.7.7.70); D-glycero-beta-D-manno-heptose-7-phosphate kinase (EC 2.7.1.167). Genes: hldE (SAMN05421579_10428, A0A1I4Z3C2)
  D-glycero-beta-D-manno-heptose 1-phosphate + ATP + H(+) = ADP-D-glycero-beta-D-manno-heptose + diphosphate [RHEA:27465]
  D-glycero-beta-D-manno-heptose 7-phosphate + ATP = D-glycero-beta-D-manno-heptose 1,7-bisphosphate + ADP + H(+) [RHEA:27473]
Step 4 of 4: ADP-glyceromanno-heptose 6-epimerase (EC 5.1.3.20). Genes: hldD (SAMN05421579_15119, A0A1I5E1N6)
  ADP-D-glycero-beta-D-manno-heptose = ADP-L-glycero-beta-D-manno-heptose [RHEA:17577]
